Organism: Pseudomonas wadenswilerensis. Proteins placed by automatic annotation (unreviewed entries).

Sub-pathway: L-serine from 3-phospho-D-glycerate
Step 1 of 3: phosphoglycerate dehydrogenase (EC 1.1.1.95); 2-oxoglutarate reductase (EC 1.1.1.399). Genes: serA (CCOS864_05323, A0A380T8L4)
  (2R)-3-phosphoglycerate + NAD(+) = 3-phosphooxypyruvate + NADH + H(+) [RHEA:12641]
  (R)-2-hydroxyglutarate + NAD(+) = 2-oxoglutarate + NADH + H(+) [RHEA:49612]
Step 2 of 3: phosphoserine transaminase (EC 2.6.1.52). Genes: serC (CCOS864_01570, A0A380SVV7)
  O-phospho-L-serine + 2-oxoglutarate = 3-phosphooxypyruvate + L-glutamate [RHEA:14329]
  4-(phosphooxy)-L-threonine + 2-oxoglutarate = (R)-3-hydroxy-2-oxo-4-phosphooxybutanoate + L-glutamate [RHEA:16573]
Step 3 of 3: phosphoserine phosphatase (EC 3.1.3.3). Genes: CCOS864_05047 (A0A380T7J7)
  O-phospho-L-serine + H2O = L-serine + phosphate [RHEA:21208]
  O-phospho-D-serine + H2O = D-serine + phosphate [RHEA:24873]

Pathway: L-serine biosynthesis (amino-acid biosynthesis) in Pseudomonas wadenswilerensis.
